Organism: Homo sapiens

Components:
BRCC3 (Lys-63-specific deubiquitinase BRCC36, UniProt P46736)
ABRAXAS2 (BRISC complex subunit Abraxas 2, UniProt Q15018)
ABRAXAS1 (BRCA1-A complex subunit Abraxas 1, UniProt Q6UWZ7)
C9orf85 (Uncharacterized protein C9orf85, UniProt Q96MD7)
BABAM1 (BRISC and BRCA1-A complex member 1, UniProt Q9NWV8)
BABAM2 (BRISC and BRCA1-A complex member 2, UniProt Q9NXR7)

hu.MAP: huMAP3_08508.1
Evidence: machine learning method evidence used in automatic assertion (ECO:0008004)

Complex: Predicted complex ABRAXAS1-ABRAXAS2-BABAM1-BABAM2 and others
Complex Portal accession: CPX-17237